# MicroRNAs in cancer - Sarcophilus harrisii (Tasmanian devil)
KEGG pathway shr05206
Organism: Sarcophilus harrisii (Tasmanian devil) (Eukaryotes > Animals > Mammals > other Metatheria)
Projected from a reference pathway through KEGG orthologs, so not all of it need apply to this organism.
Class: Human Diseases > Cancer: overview

Interactions and regulation (reference wiring, genes placed by orthology):
* MIR19B inhibits PTEN.
* MIR221 inhibits CDKN1B.
* MIR222 inhibits CDKN1B.
* MIRLET7G/MIRLET7I/MIRLET7A inhibits KRAS/100927252 [KRAS]/100929426 [KRAS], CDK6, CDC25A/CDC25B/CDC25C and HMGA2.
* MIR10B/MIR10A inhibits HOXD10.
* MIR21 inhibits PTEN.
* MIR221 inhibits DDIT4/105750469 [DDIT4] and BMF.
* MIR135A inhibits APC/APC2.
* MIR21 inhibits PDCD4.
* MIR126 inhibits PIK3R1/PIK3R2/PIK3R3.
* MIR126 inhibits CRKL/CRK.
* MIR21 inhibits SPRY2.
* MIR126 inhibits PIK3CB/PIK3CA/PIK3CD.
* MIR200C/MIR200A/MIR200B inhibits ZEB1.
* MIR221 inhibits PTEN.
* MIR222 inhibits PTEN.
* MIR133A inhibits MCL1 and 111719772 [BCLW].
* MIR21 inhibits HNRNPK and TP63.
* MIR126 inhibits VEGFA.
* MIR26A inhibits PTEN.
* MIR128 inhibits E2F3.
* MIR221 inhibits TIMP3.
* MIR222 inhibits TIMP3.
* MIR141 inhibits TGFB2.
* MIR125A inhibits EGFR.
* MIRLET7G/MIRLET7I/MIRLET7A inhibits STAT3, MYC, CASP3/100922757 [CASP3] and HRAS group (HRAS, KRAS, NRAS, 100929168 [HRAS], 100927252 [KRAS], 100929426 [KRAS]).
* MIR21 inhibits RECK and TIMP3.
* MIR128 inhibits BMI1.
* MIR200C/MIR200A/MIR200B inhibits BMI1, ZEB2 and ZFPM2.
* MIRLET7G/MIRLET7I/MIRLET7A inhibits IGF2BP1 and TRIM71.
* MIR10B/MIR10A inhibits RASSF1, MAPK1/MAPK3, PRKCA/PRKCB/PRKCG, GRB2 and FGFR3.
* MIR100 inhibits FGFR3.
* MIR101 inhibits PLCG1/PLCG2 and FGFR3.
* MIR101 inhibits EZH2.
* MIR23A/MIR23B inhibits GLS2/GLS.
* MIR181A-2/MIR181A-1 inhibits ATM.
* MIR30E/MIR30C inhibits ITGB3 and UBE2I.
* MIR23A/MIR23B inhibits MAPK1/MAPK3 and FGFR3.
* MIR125A inhibits FGFR3 and KRAS/100927252 [KRAS]/100929426 [KRAS].
* MIR125A inhibits ERBB2.
* MIR30E/MIR30C inhibits PRKCA/PRKCB/PRKCG, PLCG1/PLCG2 and PDGFA/116422035 [PDGFA].
* MIR129 inhibits PRKCA/PRKCB/PRKCG, GRB2 and SHC4.
* MIR21 inhibits TPM1 and SERPINB5.
* MIR19B inhibits THBS1.
* MIR9 inhibits NFKB1.
* MIR199A inhibits IKBKB and PTGS2.
* MIR21 inhibits ATM.
* MIR30E/MIR30C inhibits ATM and TP53.
* MIR21 inhibits MARCKS and BMPR2.
* MIR205 inhibits ZEB2, 100924586 [ERBB3] and PRKCE.
* MIR10B/MIR10A inhibits ATM and MDM2/MDM4/100920321 [MDM2].
* MIR125A inhibits TP53.
* MIR125A inhibits BAK1.
* MIR126 inhibits SLC45A3.
* MIR221 inhibits ATM and MDM2/100920321 [MDM2].
* MIR129 inhibits MDM4 and ATM.

Genes:
* MIR19B (102464800): sha-miR-19b [K17005]
* PTEN (100927199): phosphatidylinositol 3,4,5-trisphosphate 3-phosphatase and dual-specificity protein phosphatase PTEN [K01110; EC 3.1.3.16, 3.1.3.48, 3.1.3.67]
* MIR221 (102466506): sha-miR-221 [K17010]
* MIR222 (102464792): sha-miR-222 [K17011]
* CDKN1B (100928055): cyclin-dependent kinase inhibitor 1B isoform X1 [K06624]
* MIR21 (102464803): sha-miR-21 [K16863]
* TIMP3 (100928993): metalloproteinase inhibitor 3 [K16866]
* MIRLET7G (102464790): sha-let-7g [K16980]
* MIRLET7I (102464809): sha-let-7i [K16980]
* MIRLET7A (102466098): sha-let-7a [K16980]
* KRAS (100915526): GTPase KRas isoform X1 [K07827]
* 100927252: ras-related protein Rab-26-like [K07827]
* 100929426: ras protein let-60-like [K07827]
* CDK6 (100924154): cyclin-dependent kinase 6 [K02091; EC 2.7.11.22]
* CDC25A (100924467): M-phase inducer phosphatase 1 isoform X1 [K06645; EC 3.1.3.48]
* CDC25B (100927310): M-phase inducer phosphatase 2 isoform X2 [K05866; EC 3.1.3.48]
* CDC25C (100924438): M-phase inducer phosphatase 3 [K05867; EC 3.1.3.48]
* HMGA2 (116419660): high mobility group protein HMGI-C isoform X1 [K09283]
* CCND1 (100917462): G1/S-specific cyclin-D1 [K04503]
* CCND2 (100915359): G1/S-specific cyclin-D2 [K10151]
* CCNE1 (100920942): G1/S-specific cyclin-E1 [K06626]
* CCNE2 (100924454): G1/S-specific cyclin-E2 isoform X1 [K06626]
* MIR126 (102464781): sha-miR-126 [K16978]
* CRKL (100923581): crk-like protein [K04438]
* CRK (116423462): adapter molecule crk isoform X1 [K04438]
* HDAC4 (100923523): histone deacetylase 4 [K11406; EC 3.5.1.98]
* HDAC5 (100930442): histone deacetylase 5 isoform X1 [K11406; EC 3.5.1.98]
* FOXP1 (100933553): forkhead box protein P1 isoform X5 [K23582]
* PIM1 (100931060): serine/threonine-protein kinase pim-1 isoform X1 [K04702; EC 2.7.11.1]
* MET (100917007): hepatocyte growth factor receptor [K05099; EC 2.7.10.1]
* DNMT3A (100926710): DNA (cytosine-5)-methyltransferase 3A isoform X1 [K17398; EC 2.1.1.37]
* DNMT3B (100935177): DNA (cytosine-5)-methyltransferase 3B isoform X1 [K17399; EC 2.1.1.37]
* MIR133A (102465942): sha-miR-133a [K16970]
* MCL1 (100928648): induced myeloid leukemia cell differentiation protein Mcl-1 isoform X1 [K02539]
* 111719772: bcl-2-like protein 2 isoform X2 [K02163]
* EGFR (100914017): epidermal growth factor receptor isoform X1 [K04361; EC 2.7.10.1]
* VEGFA (100913423): vascular endothelial growth factor A [K05448]
* MIR200C (102466952): sha-miR-200c [K17015]
* ZEB1 (100917269): zinc finger E-box-binding homeobox 1 isoform X3 [K09299]
* MIR141 (102465943): sha-miR-141 [K17018]
* TGFB2 (100914910): transforming growth factor beta-2 proprotein [K13376]
* EZR (100921438): ezrin [K08007]
* MIR125A (102464796): sha-miR-125a [K16993]
* PDCD4 (100929867): programmed cell death protein 4 isoform X2 [K16865]
* EP300 (100921187): histone acetyltransferase p300 isoform X1 [K04498; EC 2.3.1.48]
* CREBBP (100926283): CREB-binding protein isoform X2 [K04498; EC 2.3.1.48]
* MIR30E (102464799): sha-miR-30e [K17110]
* MIR30C (102466508): sha-miR-30c [K17110]
* TPM1 (100928750): tropomyosin alpha-1 chain isoform X6 [K10373]
* SPRY2 (100933652): protein sprouty homolog 2 [K17383]
* BCL2 (100934666): apoptosis regulator Bcl-2 [K02161]
* SERPINB5 (100915477): serpin B5 [K10139]
* MIR205 (102466509): sha-miR-205 [K17150]
* ST14 (100930600): suppressor of tumorigenicity 14 protein [K08670; EC 3.4.21.109]
* 100935353: cytochrome P450 1B1 isoform X2 [K07410; EC 1.14.14.1]
* MIR100 (102464795): sha-miR-100 [K17041]
* MTOR (100931480): serine/threonine-protein kinase mTOR isoform X1 [K07203; EC 2.7.11.1]
* RPTOR (100930970): regulatory-associated protein of mTOR isoform X1 [K07204]
* 100916072: 1,25-dihydroxyvitamin D(3) 24-hydroxylase, mitochondrial [K07436; EC 1.14.15.16]
* ERBB2 (100914727): receptor tyrosine-protein kinase erbB-2 isoform X1 [K05083; EC 2.7.10.1]
* 100924586: receptor tyrosine-protein kinase erbB-3 [K05084; EC 2.7.10.1]
* ABL1 (100930047): tyrosine-protein kinase ABL1 isoform X2 [K06619; EC 2.7.10.2]
* TP63 (100934175): tumor protein 63 isoform X1 [K10149]
* ZEB2 (100917061): zinc finger E-box-binding homeobox 2 isoform X1 [K23560]
* FSCN1 (100922971): fascin [K23551]
* RASSF1 (100917052): ras association domain-containing protein 1 isoform X2 [K09850]
* MIR10B (102464794): sha-miR-10b [K16864]
* HOXD10 (100914714): homeobox protein Hox-D10 [K09295]
* 105750469: LOW QUALITY PROTEIN: DNA damage-inducible transcript 4 protein [K08270]
* DDIT4 (116421948): DNA damage-inducible transcript 4 protein [K08270]
* BMF (100924344): bcl-2-modifying factor [K17460]
* PAK4 (100919323): LOW QUALITY PROTEIN: serine/threonine-protein kinase PAK 4 [K05734; EC 2.7.11.1]
* MMP9 (100934566): matrix metalloproteinase-9 [K01403; EC 3.4.24.35]
* MIR25 (102464808): sha-miR-25 [K17038]
* MIR10A (102466100): sha-miR-10a [K16864]
* MIR23A (102464784): sha-miR-23a [K17165]
* MIR23B (102464786): sha-miR-23b [K17165]
* SLC7A1 (100931741): high affinity cationic amino acid transporter 1 [K13863]
* CCNG1 (100914510): cyclin-G1 [K10145]
* HMOX1 (100925365): heme oxygenase 1 [K00510; EC 1.14.14.18]
* MIR150 (102464798): sha-miR-150 [K17024]
* STMN1 (100916106): stathmin [K04381]
* STAT3 (100933581): signal transducer and activator of transcription 3 isoform X1 [K04692]
* MYC (100921308): myc proto-oncogene protein [K04377]
* CASP3 (100922500): caspase-3 [K02187; EC 3.4.22.56]
* 100922757: caspase-3-like [K02187; EC 3.4.22.56]
* 100929168: ras-like protein [K02833]
* HRAS (116419913): GTPase HRas [K02833]
* NRAS (100928986): GTPase NRas [K07828]
* MIR26A (102464813): sha-miR-26a [K16984]
* 100920187: DNA (cytosine-5)-methyltransferase 1 [K00558; EC 2.1.1.37]
* 100934323: DNA (cytosine-5)-methyltransferase 1 [K00558; EC 2.1.1.37]
* MIR135A (102464810): sha-miR-135a [K17144]
* APC (100915224): adenomatous polyposis coli protein isoform X1 [K02085]
* APC2 (100925931): adenomatous polyposis coli protein 2 isoform X1 [K02085]
* IRS1 (100918116): insulin receptor substrate 1 [K16172]
* PIK3R1 (100924976): phosphatidylinositol 3-kinase regulatory subunit alpha isoform X2 [K02649]
* PIK3R2 (100926892): phosphatidylinositol 3-kinase regulatory subunit beta [K02649]
* PIK3R3 (100935230): phosphatidylinositol 3-kinase regulatory subunit gamma isoform X1 [K02649]
* MAPK7 (100917749): mitogen-activated protein kinase 7 [K04464; EC 2.7.11.24]
* PIK3CB (100929811): phosphatidylinositol 4,5-bisphosphate 3-kinase catalytic subunit beta isoform [K00922; EC 2.7.1.153]
* PIK3CA (100932099): phosphatidylinositol 4,5-bisphosphate 3-kinase catalytic subunit alpha isoform [K00922; EC 2.7.1.153]
* PIK3CD (105749979): phosphatidylinositol 4,5-bisphosphate 3-kinase catalytic subunit delta isoform [K00922; EC 2.7.1.153]
* MIR200A (102466901): sha-miR-200a [K17015]
* MIR200B (102464797): sha-miR-200b [K17015]
* HNRNPK (100924987): heterogeneous nuclear ribonucleoprotein K isoform X1 [K12886]
* RECK (100926369): reversion-inducing cysteine-rich protein with Kazal motifs [K17461]
* MIR128 (102464793): sha-miR-128 [K17130]
* E2F3 (100934669): transcription factor E2F3 isoform X1 [K06620]
* IRS2 (100924829): insulin receptor substrate 2 [K07187]
* IRS4 (100931354): insulin receptor substrate 4 [K07187]
* NOTCH1 (100928250): neurogenic locus notch homolog protein 1 [K02599]
* NOTCH2 (100919958): neurogenic locus notch homolog protein 2 [K20994]
* NOTCH3 (100926977): neurogenic locus notch homolog protein 3 [K20995]
* BMI1 (100928474): polycomb complex protein BMI-1 [K11459]
* MMP16 (100920437): matrix metalloproteinase-16 [K07996; EC 3.4.24.-]
* MIR181A-2 (102464775): sha-miR-181a-5p [K17025]
* MIR181A-1 (102464802): sha-miR-181a-5p [K17025]
* ATM (100925167): serine-protein kinase ATM isoform X1 [K04728; EC 2.7.11.1]
* SOCS1 (100917658): suppressor of cytokine signaling 1 [K04694]
* 105750824: suppressor of cytokine signaling 1 [K04694]
* CD44 (105750947): CD44 antigen isoform X1 [K06256]
* DICER1 (100918678): endoribonuclease Dicer [K11592; EC 3.1.26.-]
* FZD3 (100919821): frizzled-3 isoform X1 [K02329]
* ITGA5 (100923187): integrin alpha-5 [K06484]
* RDX (100924383): radixin isoform X1 [K05762]
* RHOA (100921931): transforming protein RhoA [K04513]
* PLAU (100918318): urokinase-type plasminogen activator [K01348; EC 3.4.21.73]
* BAK1 (100916731): bcl-2 homologous antagonist/killer isoform X2 [K14021]
* ZFPM2 (100920784): zinc finger protein ZFPM2 isoform X1 [K17442]
* ITGB3 (100920734): integrin beta-3 [K06493]
* UBE2I (100934942): SUMO-conjugating enzyme UBC9 [K10577]
* SOX4 (100934146): transcription factor SOX-4 [K23581]
* TNC (100925562): tenascin isoform X1 [K06252]
* TNN (100930095): tenascin-N [K06252]
* TNR (100930353): tenascin-R isoform X1 [K06252]
* TNXB (100932708): tenascin-X isoform X1 [K06252]
* 100917353: LOW QUALITY PROTEIN: ATP-dependent translocase ABCB1 [K05658; EC 7.6.2.2]
* 100932550: LOW QUALITY PROTEIN: ATP-dependent translocase ABCB1 [K05658; EC 7.6.2.2]
* ABCC1 (100932170): multidrug resistance-associated protein 1 [K05665; EC 7.6.2.3]
* BRCA1 (100914310): breast cancer type 1 susceptibility protein isoform X1 [K10605; EC 2.3.2.27]
* CDKN1A (100926666): cyclin-dependent kinase inhibitor 1 [K06625]
* EFNA5 (100926716): ephrin-A5 isoform X1 [K05462]
* EFNA1 (100927939): ephrin-A1 [K05462]
* EFNA2 (100928870): ephrin-A2 [K05462]
* EFNA3 (116423339): LOW QUALITY PROTEIN: ephrin-A3 [K05462]
* EFNA4 (116423340): ephrin-A4 isoform X1 [K05462]
* THBS1 (100926698): thrombospondin-1 [K16857]
* IGF2BP1 (100916208): insulin-like growth factor 2 mRNA-binding protein 1 isoform X1 [K17391]
* TRIM71 (100916223): E3 ubiquitin-protein ligase TRIM71 [K12035; EC 2.3.2.27]
* MIR9 (102466503): sha-miR-9 [K16977]
* NFKB1 (100917619): nuclear factor NF-kappa-B p105 subunit isoform X1 [K02580]
* MIR199A (102464783): sha-miR-199a [K17118]
* IKBKB (100928932): inhibitor of nuclear factor kappa-B kinase subunit beta isoform X1 [K07209; EC 2.7.11.10]
* PTGS2 (100926756): prostaglandin G/H synthase 2 [K11987; EC 1.14.99.1]
* MAPK1 (100913231): mitogen-activated protein kinase 1 isoform X1 [K04371; EC 2.7.11.24]
* MAPK3 (100934330): mitogen-activated protein kinase 3 [K04371; EC 2.7.11.24]
* PRKCA (100913337): protein kinase C alpha type [K02677; EC 2.7.11.13]
* PRKCB (100924022): protein kinase C beta type isoform X1 [K19662; EC 2.7.11.13]
* PRKCG (100935225): protein kinase C gamma type [K19663; EC 2.7.11.13]
* GRB2 (100928380): growth factor receptor-bound protein 2 [K04364]
* FGFR3 (100913979): fibroblast growth factor receptor 3 isoform X1 [K05094; EC 2.7.10.1]
* RPS6KA5 (100931885): ribosomal protein S6 kinase alpha-5 isoform X1 [K04445; EC 2.7.11.1]
* TP53 (100922473): cellular tumor antigen p53 isoform X1 [K04451]
* MDM2 (100919874): E3 ubiquitin-protein ligase Mdm2 isoform X1 [K06643; EC 2.3.2.27]
* 100920321: E3 ubiquitin-protein ligase Mdm2-like isoform X1 [K06643; EC 2.3.2.27]
* MDM4 (100930617): protein Mdm4 isoform X1 [K10127]
* PDGFRA (100925116): platelet-derived growth factor receptor alpha isoform X2 [K04363; EC 2.7.10.1]
* PLCG1 (100923119): 1-phosphatidylinositol 4,5-bisphosphate phosphodiesterase gamma-1 isoform X1 [K01116; EC 3.1.4.11]
* PLCG2 (100919206): 1-phosphatidylinositol 4,5-bisphosphate phosphodiesterase gamma-2 isoform X2 [K05859; EC 3.1.4.11]
* MIR101 (102464801): sha-miR-101 [K17129]
* RAF1 (100935202): RAF proto-oncogene serine/threonine-protein kinase isoform X2 [K04366; EC 2.7.11.1]
* MAP2K1 (100921899): dual specificity mitogen-activated protein kinase kinase 1 isoform X1 [K04368; EC 2.7.12.2]
* MAP2K2 (100917396): dual specificity mitogen-activated protein kinase kinase 2 isoform X1 [K04369; EC 2.7.12.2]
* SOS1 (100931009): son of sevenless homolog 1 isoform X2 [K03099]
* SOS2 (100932999): son of sevenless homolog 2 isoform X1 [K03099]
* SHC1 (100926921): SHC-transforming protein 1 isoform X4 [K06279]
* PDGFA (100924985): platelet-derived growth factor subunit A isoform X1 [K04359]
* 116422035: platelet-derived growth factor subunit A-like [K04359]
* MIR129 (102466512): sha-miR-129 [K17368]
* SHC4 (100927458): SHC-transforming protein 4 isoform X1 [K17449]
* PDGFB (100917875): platelet-derived growth factor subunit B isoform X2 [K17386]
* PDGFRB (100917212): platelet-derived growth factor receptor beta [K05089; EC 2.7.10.1]
* E2F1 (116421696): transcription factor E2F1 isoform X1 [K17454]
* E2F2 (100921594): transcription factor E2F2 [K09389]
* BCL2L11 (100932232): LOW QUALITY PROTEIN: bcl-2-like protein 11 [K16341]
* MARCKS (105750472): myristoylated alanine-rich C-kinase substrate [K12561]
* BMPR2 (100925781): bone morphogenetic protein receptor type-2 isoform X1 [K04671; EC 2.7.11.30]
* HDAC1 (100913322): histone deacetylase 1 [K06067; EC 3.5.1.98]
* HDAC2 (100927352): histone deacetylase 2 [K06067; EC 3.5.1.98]
* EZH2 (100926678): histone-lysine N-methyltransferase EZH2 isoform X2 [K11430; EC 2.1.1.356]
* GLS2 (100931861): glutaminase liver isoform, mitochondrial isoform X1 [K01425; EC 3.5.1.2]
* GLS (100933392): glutaminase kidney isoform, mitochondrial isoform X1 [K01425; EC 3.5.1.2]
* SIRT1 (100920847): NAD-dependent protein deacetylase sirtuin-1 isoform X1 [K11411; EC 2.3.1.286]
* WNT3A (100914628): protein Wnt-3a [K00312]
* WNT3 (100935307): proto-oncogene Wnt-3 [K00312]
* KIF23 (100929613): kinesin-like protein KIF23 isoform X3 [K17387]
* ROCK1 (100916611): rho-associated protein kinase 1 isoform X1 [K04514; EC 2.7.11.39]
* PRKCE (100921656): protein kinase C epsilon type isoform X1 [K18050; EC 2.7.11.13]
* SLC45A3 (100915868): solute carrier family 45 member 3 [K15379]
* VIM (100932975): vimentin [K07606]
